One subsystem of EMBL GEMs Bifidobacterium aesculapii DSM 26737, a genome-scale metabolic model of Bifidobacterium aesculapii DSM 26737: 3 reactions and 1 gene.
The model file names no subsystems; reactions are grouped by the subsystem or pathway that their identifiers have in BiGG, VMH, KEGG or MetaCyc, so a group may be only a fragment of its pathway.

- H+ [extracellular space] + Ribitol [extracellular space] → H+ [cytosol] + Ribitol [cytosol]. Ribitol transport in via proton symporter, encoded by WP_055427757.1.
- NAD+ + Ribitol ⇌ H+ + NADH + D-Ribulose in the cytosol. Ribitol dehydrogenase (EC 1.1.1.56), no gene assigned.
- ATP + D-Ribulose → ADP + H+ + D-Ribulose 5-phosphate in the cytosol. RBK Dr (EC 2.7.1.16, 2.7.1.47), no gene assigned.

Subsystem: Pentose and glucuronate interconversions